Protein lipoylation via endogenous pathway in Fodinibius halophilus

Class: Protein modification. Proteins placed by automatic annotation (unreviewed entries).

Sub-pathway: protein N(6)-(lipoyl)lysine from octanoyl-[acyl-carrier-protein]
Step 1 of 2: lipoyl(octanoyl) transferase (EC 2.3.1.181). Genes: lipB (G3569_03155, A0A6M1T5S9)
  octanoyl-[ACP] + L-lysyl-[protein] = N(6)-octanoyl-L-lysyl-[protein] + holo-[ACP] + H(+) [RHEA:17665]
Step 2 of 2: lipoyl synthase (EC 2.8.1.8). Genes: lipA (G3569_03160, A0A6M1TAG3)
  [[Fe-S] cluster scaffold protein carrying a second [4Fe-4S](2+) cluster] + N(6)-octanoyl-L-lysyl-[protein] + 2 oxidized [2Fe-2S]-[ferredoxin] + 2 S-adenosyl-L-methionine + 4 H(+) = [[Fe-S] cluster scaffold protein] + N(6)-[(R)-dihydrolipoyl]-L-lysyl-[protein] + 4 Fe(3+) + 2 hydrogen sulfide + 2 5'-deoxyadenosine + 2 L-methionine + 2 reduced [2Fe-2S]-[ferredoxin] [RHEA:16585]
